A KEGG organism pathway
Organism: Acetobacter vaccinii (Prokaryotes > Bacteria > Alphaproteobacteria > Acetobacter)
Derived from the reference map by orthology, which does not show that the pathway is active here.
Only part of this genome's gene assignments is listed here.

Reaction sequence 1:
Step 1: Acetyl-CoA <=> Acetyl phosphate. Acetyl-CoA + Orthophosphate <=> CoA + Acetyl phosphate (R00230, EC 2.3.1.8). Catalysed by phosphate acetyltransferase: FLP30_02710.
Step 2: Acetyl phosphate <=> Acetate. ATP + Acetate <=> ADP + Acetyl phosphate (R00315, EC 2.7.2.1). Catalysed by acetate kinase: FLP30_07730.

Further reactions:
* Pyruvate + Thiamin diphosphate => 2-(alpha-Hydroxyethyl)thiamine diphosphate. Pyruvate + Thiamin diphosphate <=> 2-(alpha-Hydroxyethyl)thiamine diphosphate + CO2 (R00014, EC 1.2.4.1). Catalysed by pyruvate dehydrogenase E1 component subunit alpha: pdhA (FLP30_11775); pyruvate dehydrogenase E1 component subunit beta: FLP30_11780.
* 2-(alpha-Hydroxyethyl)thiamine diphosphate + Enzyme N6-(lipoyl)lysine <=> [Dihydrolipoyllysine-residue acetyltransferase] S-acetyldihydrolipoyllysine + Thiamin diphosphate (R03270, EC 1.2.4.1). Catalysed by pyruvate dehydrogenase E1 component subunit alpha: pdhA; pyruvate dehydrogenase E1 component subunit beta: FLP30_11780.
* [Dihydrolipoyllysine-residue acetyltransferase] S-acetyldihydrolipoyllysine <=> Acetyl-CoA + Enzyme N6-(dihydrolipoyl)lysine. Acetyl-CoA + Enzyme N6-(dihydrolipoyl)lysine <=> CoA + [Dihydrolipoyllysine-residue acetyltransferase] S-acetyldihydrolipoyllysine (R02569, EC 2.3.1.12). Catalysed by pyruvate dehydrogenase E2 component (dihydrolipoyllysine-residue acetyltransferase): FLP30_04115.
* Pyruvate <=> Phosphoenolpyruvate. ATP + Pyruvate + Orthophosphate <=> AMP + Phosphoenolpyruvate + Diphosphate (R00206, EC 2.7.9.1). Catalysed by pyruvate, orthophosphate dikinase: FLP30_08350.
* Acetate <=> Acetyl adenylate. ATP + Acetate <=> Diphosphate + Acetyl adenylate (R00316, EC 6.2.1.1). Catalysed by acetyl-CoA synthetase: acs (FLP30_01565), acs (FLP30_07400).
* Acetyl adenylate <=> Acetyl-CoA. Acetyl adenylate + CoA <=> AMP + Acetyl-CoA (R00236, EC 6.2.1.1). Catalysed by acetyl-CoA synthetase: acs.
* Acetate <=> Acetyl-CoA. Succinyl-CoA + Acetate <=> Acetyl-CoA + Succinate (R10343, EC 2.8.3.18). Catalysed by succinyl-CoA:acetate CoA-transferase: FLP30_09595, FLP30_12465.
* Acetyl-CoA => Malonyl-CoA. ATP + Acetyl-CoA + HCO3- <=> ADP + Orthophosphate + Malonyl-CoA (R00742, EC 6.4.1.2). Catalysed by acetyl-CoA carboxylase, biotin carboxylase subunit: accC (FLP30_05395); acetyl-CoA carboxylase carboxyl transferase subunit beta: FLP30_04835; acetyl-CoA carboxylase biotin carboxyl carrier protein: accB (FLP30_05400).
* (S)-Malate <=> Fumarate. (S)-Malate <=> Fumarate + H2O (R01082, EC 4.2.1.2). Catalysed by fumarate hydratase, class II: fumC (FLP30_12635).
* Ethanol <=> Acetaldehyde. Ethanol + NAD+ <=> Acetaldehyde + NADH + H+ (R00754, EC 1.1.1.1). Catalysed by S-(hydroxymethyl)glutathione dehydrogenase / alcohol dehydrogenase: FLP30_11395; alcohol dehydrogenase, propanol-preferring: FLP30_01070.
* (R)-Lactaldehyde <=> Methylglyoxal. (R)-Lactaldehyde + NAD+ <=> Methylglyoxal + NADH + H+ (R02527, EC 1.1.1.79). Catalysed by glyoxylate/hydroxypyruvate reductase: FLP30_02090.

This pathway is Pyruvate metabolism - Acetobacter vaccinii.
KEGG pathway acek00620
Class: Metabolism > Carbohydrate metabolism

Modules complete in this genome:
* Phosphate acetyltransferase-acetate kinase pathway, acetyl-CoA => acetate (M00579)
* CAM (Crassulacean acid metabolism), light (M00169)
